Selenocompound metabolism - Mycolicibacterium chubuense
KEGG pathway mcb00450
Organism: Mycolicibacterium chubuense (Prokaryotes > Bacteria > Actinomycetota > Mycolicibacterium)
Projected from a reference pathway through KEGG orthologs, so not all of it need apply to this organism.
Class: Metabolism > Metabolism of other amino acids

## Reactions
L-Selenocysteine => L-Alanine + Hydrogen selenide. L-Selenocysteine + Reduced acceptor <=> Hydrogen selenide + L-Alanine + Acceptor (R03599, EC 4.4.1.16). Catalysed by cysteine desulfurase / selenocysteine lyase: Mycch_2454.
Hydrogen selenide => Selenophosphoric acid. ATP + Hydrogen selenide + H2O <=> AMP + Selenophosphoric acid + Orthophosphate (R03595, EC 2.7.9.3). Catalysed by selenide, water dikinase: Mycch_5191.
L-Seryl-tRNA(Sec) + Selenophosphoric acid => L-Selenocysteinyl-tRNA(Sec). L-Seryl-tRNA(Sec) + Selenophosphoric acid <=> L-Selenocysteinyl-tRNA(Sec) + Orthophosphate (R08219, EC 2.9.1.1). Catalysed by L-seryl-tRNA(Ser) seleniumtransferase: Mycch_5189.
Selenate => Adenylyl selenate. ATP + Selenate <=> Diphosphate + Adenylyl selenate (R04929, EC 2.7.7.4). Catalysed by bifunctional enzyme CysN/CysC: Mycch_3815; sulfate adenylyltransferase subunit 2: Mycch_3816.
Se-Methyl-L-selenocysteine => Methaneselenol. Se-Methyl-L-selenocysteine + H2O <=> Pyruvate + Ammonia + Methaneselenol (R09366, EC 4.4.1.1). Catalysed by cystathionine gamma-lyase: Mycch_1860.
L-Selenocysteine => L-Selenocystathionine. O-Phosphorylhomoserine + L-Selenocysteine <=> L-Selenocystathionine + Orthophosphate (R04944, EC 2.5.1.48). Catalysed by cystathionine gamma-synthase: Mycch_4083.
Selenohomocysteine => L-Selenomethionine. Selenohomocysteine + 5-Methyltetrahydropteroyltri-L-glutamate <=> L-Selenomethionine + Tetrahydropteroyltri-L-glutamate (R09365, EC 2.1.1.13). Catalysed by 5-methyltetrahydrofolate--homocysteine methyltransferase: Mycch_3127.
L-Selenomethionine => Methaneselenol. L-Selenomethionine + H2O <=> Methaneselenol + Ammonia + 2-Oxobutanoate (R04770, EC 4.4.1.1). Catalysed by cystathionine gamma-lyase: Mycch_1860.
L-Selenomethionine => Selenomethionyl-tRNA(Met). ATP + L-Selenomethionine + tRNA(Met) <=> AMP + Diphosphate + Selenomethionyl-tRNA(Met) (R04773, EC 6.1.1.10). Catalysed by methionyl-tRNA synthetase: Mycch_4200.
L-Selenocysteine => L-Selenocystathionine. O-Succinyl-L-homoserine + L-Selenocysteine <=> L-Selenocystathionine + Succinate (R04946, EC 2.5.1.48). Catalysed by cystathionine gamma-synthase: Mycch_4083.
Selenite => Hydrogen selenide. Hydrogen selenide + 3 NADP+ + 3 H2O <=> Selenite + 3 NADPH + 5 H+ (R03596, EC 1.8.1.9). Catalysed by thioredoxin reductase (NADPH): Mycch_0721, Mycch_0995, Mycch_2458, Mycch_3965, Mycch_5318.
Methylselenic acid => Methaneselenol. 2 NADPH + 2 H+ + Methylselenic acid <=> 2 NADP+ + 2 H2O + Methaneselenol (R09372, EC 1.8.1.9). Catalysed by thioredoxin reductase (NADPH): Mycch_0721, Mycch_0995, Mycch_2458, Mycch_3965, Mycch_5318.
